A KEGG organism pathway
Organism: Streptomyces atratus (Prokaryotes > Bacteria > Actinomycetota > Streptomyces)
Projected from a reference pathway through KEGG orthologs, so not all of it need apply to this organism.
Only part of this genome's gene assignments is listed here.

## Interactions and regulation (reference wiring, genes placed by orthology)
  C5746_28485 [MMAB] activates Cob(II)alamin by binding.
  Cobamide coenzyme activates mutA/C5746_03375 [MUT].

## Genes
  metH (C5746_08785): methionine synthase [K00548; EC 2.1.1.13]
  C5746_28485: ATP:cob(I)alamin adenosyltransferase [K00798; EC 2.5.1.17]
  mutA (C5746_03370): methylmalonyl-CoA mutase small subunit [K01847; EC 5.4.99.2]
  C5746_03375: methylmalonyl-CoA mutase [K01847; EC 5.4.99.2]

This pathway is Cobalamin transport and metabolism - Streptomyces atratus.
KEGG pathway sata04980
Class: Organismal Systems > Digestive system
